Glycolysis in Galactobacter valiniphilus

Class: Carbohydrate degradation. Proteins placed by automatic annotation (unreviewed entries).

Sub-pathway: D-glyceraldehyde 3-phosphate and glycerone phosphate from D-glucose
Step 2 of 4: glucose-6-phosphate isomerase (EC 5.3.1.9). Genes: pgi (DWB68_08635, A0A399JAQ2)
  alpha-D-glucose 6-phosphate = beta-D-fructose 6-phosphate [RHEA:11816]
Step 3 of 4: 6-phosphofructokinase (EC 2.7.1.11). Genes: pfkA (DWB68_01835, A0A399JED0)
  beta-D-fructose 6-phosphate + ATP = beta-D-fructose 1,6-bisphosphate + ADP + H(+) [RHEA:16109]
Step 4 of 4: fructose-bisphosphate aldolase (EC 4.1.2.13). Genes: DWB68_02650 (A0A399JL11)
  beta-D-fructose 1,6-bisphosphate = D-glyceraldehyde 3-phosphate + dihydroxyacetone phosphate [RHEA:14729]

Sub-pathway: D-glyceraldehyde 3-phosphate from glycerone phosphate
Step 1 of 1: triose-phosphate isomerase (EC 5.3.1.1). Genes: tpiA (DWB68_08615, A0A399JC56)
  D-glyceraldehyde 3-phosphate = dihydroxyacetone phosphate [RHEA:18585]

Sub-pathway: pyruvate from D-glyceraldehyde 3-phosphate
Step 2 of 5: phosphoglycerate kinase (EC 2.7.2.3). Genes: pgk (DWB68_08610, A0A399JI60)
  (2R)-3-phosphoglycerate + ATP = (2R)-3-phospho-glyceroyl phosphate + ADP [RHEA:14801]
Step 3 of 5: phosphoglycerate mutase (2,3-diphosphoglycerate-dependent) (EC 5.4.2.11); phosphoglycerate mutase (2,3-diphosphoglycerate-independent) (EC 5.4.2.12). Genes: gpmA (DWB68_10625, A0A399J9C3)
  (2R)-2-phosphoglycerate = (2R)-3-phosphoglycerate [RHEA:15901]
Step 4 of 5: phosphopyruvate hydratase (EC 4.2.1.11). Genes: eno (DWB68_04860, A0A399JBF6)
  (2R)-2-phosphoglycerate = phosphoenolpyruvate + H2O [RHEA:10164]
Step 5 of 5: pyruvate kinase (EC 2.7.1.40). Genes: pyk (DWB68_11140, A0A399J831)
  pyruvate + ATP = phosphoenolpyruvate + ADP + H(+) [RHEA:18157]
